Organism: Nocardia donostiensis. Proteins placed by automatic annotation (unreviewed entries).

Sub-pathway: S-methyl-5-thio-alpha-D-ribose 1-phosphate from S-methyl-5'-thioadenosine (phosphorylase route)
Step 1 of 1: S-methyl-5'-thioadenosine phosphorylase (EC 2.4.2.28). Genes: mtnP (B0T46_01195, A0A1W0BE49)
  S-methyl-5'-thioadenosine + phosphate = 5-(methylsulfanyl)-alpha-D-ribose 1-phosphate + adenine [RHEA:11852]

Pathway: L-methionine biosynthesis via salvage pathway (amino-acid biosynthesis) in Nocardia donostiensis.
